MapMan bin: Cell wall organisation > hemicellulose > arabinogalactan > biosynthesis > beta-1,6-galactosyltransferase
Species: Quercus lobata
Database: MapMan bin assignment (PLAZA 5.0)
Identifier: 21.2.5.1.2
Parent bin: Cell wall organisation > hemicellulose > arabinogalactan > biosynthesis

Genes assigned to this bin (1):
- QL01p012516
